Organism: Donacobius atricapilla. Proteins placed by automatic annotation (unreviewed entries).

Sub-pathway: (R)-mevalonate from acetyl-CoA
Step 2 of 3: hydroxymethylglutaryl-CoA synthase (EC 2.3.3.10). Genes: Hmgcs2_1 (DONATR_R01679, A0A851IR06), Hmgcs2_0 (DONATR_R01678, A0A851IUZ0), Hmgcs1 (DONATR_R08446, A0A851JTJ0)
  acetoacetyl-CoA + acetyl-CoA + H2O = (3S)-3-hydroxy-3-methylglutaryl-CoA + CoA + H(+) [RHEA:10188]
Step 3 of 3: hydroxymethylglutaryl-CoA reductase (NADPH) (EC 1.1.1.34). Genes: Hmgcr (DONATR_R02676, A0A851J8X0)
  (R)-mevalonate + 2 NADP(+) + CoA = (3S)-3-hydroxy-3-methylglutaryl-CoA + 2 NADPH + 2 H(+) [RHEA:15989]

Pathway: (R)-mevalonate biosynthesis (metabolic intermediate biosynthesis) in Donacobius atricapilla.
